Organism: Schrenkiella parvula
Source: MapMan bin assignment (PLAZA 5.0)

Genes assigned to this bin (1):
- Sp4g26070

MapMan bin: Multi-process regulation > phosphatidylinositol and inositol phosphate system > biosynthesis > inositol phosphate kinase activities > inositol trisphosphate kinase (ITPK4)
Identifier: 27.5.1.5.4
Parent bin: Multi-process regulation > phosphatidylinositol and inositol phosphate system > biosynthesis > inositol phosphate kinase activities
